Gut microbiome atlas model msp_0680c: genome-scale metabolic model of Muribaculaceae bacterium sp8 (metagenomic species pangenome msp_0680c)
An automatically built model of a metagenomic species pangenome from the Human Gut Microbiome Atlas. It has no gene rules.

The model has 1474 reactions, 1425 metabolites and 0 genes. Metabolites by compartment: cytosol 1290, boundary 134, extracellularC 1.
The model file names no subsystems; reactions are grouped by the subsystem or pathway that their identifiers have in BiGG, VMH, KEGG or MetaCyc, so a group may be only a fragment of its pathway.

Subsystems (reactions, genes):
- Reactions with no subsystem: 453, 0
- Transport: 145, 0
- Exchange and demand reactions: 126, 0
- Purine metabolism: 53, 0
- Pyrimidine metabolism: 38, 0
- Fatty acid biosynthesis: 28, 0
- Cysteine and methionine metabolism: 25, 0
- Glycine, serine and threonine metabolism: 22, 0
- Alanine, aspartate and glutamate metabolism: 20, 0
- Porphyrin and chlorophyll metabolism: 18, 0
- Phenylalanine, tyrosine and tryptophan biosynthesis: 18, 0
- Aminoacyl-tRNA biosynthesis: 18, 0
- Amino sugar and nucleotide sugar metabolism: 16, 0
- Starch and sucrose metabolism: 16, 0
- Nicotinate and nicotinamide metabolism: 16, 0
- Arginine and proline metabolism: 16, 0
- One carbon pool by folate: 16, 0
- Terpenoid backbone biosynthesis: 16, 0
- Lipopolysaccharide biosynthesis: 16, 0
- Glycolysis / Gluconeogenesis: 15, 0
- Lysine biosynthesis: 14, 0
- Valine, leucine and isoleucine biosynthesis: 14, 0
- Pantothenate and CoA biosynthesis: 13, 0
- Galactose metabolism: 12, 0
- Folate biosynthesis: 12, 0
- Pentose phosphate pathway: 12, 0
- Riboflavin metabolism: 10, 0
- Pyruvate metabolism: 10, 0
- Ubiquinone and other terpenoid-quinone biosynthesis: 10, 0
- Drug metabolism - other enzymes: 10, 0
- Glyoxylate and dicarboxylate metabolism: 9, 0
- Thiamine metabolism: 9, 0
- Fructose and mannose metabolism: 9, 0
- Histidine metabolism: 9, 0
- Fatty Acid Degradation: 9, 0
- Valine, leucine and isoleucine degradation: 8, 0
- Glycerophospholipid metabolism: 8, 0
- Glycerolipid metabolism: 8, 0
- Primary bile acid biosynthesis: 8, 0
- Peptidoglycan biosynthesis: 8, 0
- Vitamin B6 metabolism: 7, 0
- Phenylalanine metabolism: 7, 0
- Streptomycin biosynthesis: 7, 0
- Citrate cycle (TCA cycle): 6, 0
- Propanoate metabolism: 6, 0
- Glutathione metabolism: 6, 0
- Butanoate metabolism: 6, 0
- Steroid hormone biosynthesis: 6, 0
- Taurine and hypotaurine metabolism: 5, 0
- Pentose and glucuronate interconversions: 5, 0
- Biotin metabolism: 5, 0
- Cyanoamino acid metabolism: 5, 0
- Selenocompound metabolism: 5, 0
- Nitrogen metabolism: 4, 0
- Methane metabolism: 4, 0
- Sulfur metabolism: 4, 0
- Inositol phosphate metabolism: 4, 0
- Sphingolipid metabolism: 4, 0
- Benzoate degradation: 4, 0
- D-Glutamine and D-glutamate metabolism: 3, 0
- beta-Alanine metabolism: 3, 0
- Ether lipid metabolism: 3, 0
- Lipoic acid metabolism: 3, 0
- Nitrotoluene degradation: 3, 0
- D-Alanine metabolism: 2, 0
- Carbon fixation in photosynthetic organisms: 2, 0
- L-idonate degradation: 2, 0
- Lysine degradation: 2, 0
- Tyrosine metabolism: 2, 0
- Phenylpropanoid biosynthesis: 2, 0
- Aminobenzoate degradation: 2, 0
- Styrene degradation: 2, 0
- Butirosin and neomycin biosynthesis: 2, 0
- Polyketide sugar unit biosynthesis: 2, 0
- Naphthalene degradation: 2, 0
- adenosylcobalamin biosynthesis II (aerobic): 2, 0
- Retinol metabolism: 2, 0
- Chloroalkane and chloroalkene degradation: 2, 0
- pyruvate fermentation to acetate and lactate I: 1, 0
- superoxide radicals degradation: 1, 0
- glucose and glucose-1-phosphate degradation: 1, 0
- superpathway of chorismate metabolism: 1, 0
- S-methyl-5-thio-alpha-D-ribose 1-phosphate degradation II: 1, 0
- Synthesis and degradation of ketone bodies: 1, 0
- superpathway of (Kdo)2-lipid A biosynthesis: 1, 0
- sedoheptulose bisphosphate bypass: 1, 0
- L-lysine biosynthesis I: 1, 0
- Tryptophan metabolism: 1, 0
- superpathway of seleno-compound metabolism: 1, 0
- D-Arginine and D-ornithine metabolism: 1, 0
- lactose degradation II: 1, 0
- Chlorocyclohexane and chlorobenzene degradation: 1, 0
- Ethylbenzene degradation: 1, 0
- acetyl-CoA fermentation to butanoate II: 1, 0
- Xylene degradation: 1, 0
- Biosynthesis of ansamycins: 1, 0
- Caprolactam degradation: 1, 0
- colanic acid building blocks biosynthesis: 1, 0
- long-chain fatty acid activation: 1, 0
- N-Glycan biosynthesis: 1, 0
- S-adenosyl-L-methionine cycle I: 1, 0
- Glycosphingolipid biosynthesis - ganglio series: 1, 0
- Penicillin and cephalosporin biosynthesis: 1, 0
- UREA CYCLE: 1, 0
- vancomycin resistance I: 1, 0
- Ascorbate and aldarate metabolism: 1, 0
- Biosynthesis of unsaturated fatty acids: 1, 0
- enterobacterial common antigen biosynthesis: 1, 0
- superpathway of cytosolic glycolysis (plants), pyruvate dehydrogenase and TCA cycle: 1, 0
- superpathway of branched chain amino acid biosynthesis: 1, 0
- 1,5-anhydrofructose degradation: 1, 0
- Phosphonate and phosphinate metabolism: 1, 0
- sulfide oxidation III (persulfide dioxygenase): 1, 0
- ketogluconate metabolism: 1, 0
- ATP biosynthesis: 1, 0
- L-leucine degradation I: 1, 0

Biomass reaction Biomass_Bacteria: 54.613 H2O + 59.98 ATP + 0.001787 NAD + 4.5e-05 NADH + 0.000335 NADPH + 0.000112 NADP + 0.000168 CoA + 0.01128 NH3 + 0.000223 FAD + 0.000223 Pyridoxal phosphate + 0.000223 S-Adenosyl-L-methionine + 0.000279 Acetyl-CoA + 0.2557 L-Glutamate + 0.000223 Heme + 0.003008 Mn2+ + 0.5953 Glycine + 0.003008 Zn2+ + 0.4991 L-Alanine + 0.2091 GTP + 0.3334 L-Lysine + 0.2342 L-Aspartate + 0.000223 GSH + 0.00376 Sulfate + 0.2874 L-Arginine + 0.1298 CTP + 0.2557 L-Glutamine + 0.2097 L-Serine + 0.000223 TPP + 0.003008 Cu2+ + 0.1493 L-Methionine + 0.1401 UTP + 0.004512 Ca2+ + 0.05523 L-Tryptophan + 0.18 L-Phenylalanine + 0.134 L-Tyrosine + 3.1e-05 Malonyl-CoA + 9.8e-05 Succinyl-CoA + 0.08899 L-Cysteine + 0.000223 Tetrahydrofolate + 0.004512 Cl- + 0.4378 L-Leucine + 0.02481 dATP + 0.03327 Putrescine + 0.0921 L-Histidine + 0.000223 5-10-Methylenetetrahydrofolate + 0.2148 L-Proline + 0.2342 L-Asparagine + 0.003008 Co2+ + 0.4119 L-Valine + 0.2465 L-Threonine + 0.000223 10-Formyltetrahydrofolate + 0.000223 Chorismate + 0.000223 Riboflavin + 0.02561 dGTP + 0.007519 Mg + 0.006744 Spermidine + 0.2823 L-Isoleucine + 0.000223 5-Methyltetrahydrofolate + 0.02561 dCTP + 0.02481 TTP + 0.000223 Siroheme + 5.5e-05 Bactoprenyl diphosphate + 0.006767 Fe2+ + 0.006767 fe3 + 0.001345 two linked disacharide tripeptide murein units (uncrosslinked, middle of chain) + 0.000605 two disacharide linked murein units, tripeptide crosslinked tetrapeptide (A2pm->D-ala) (middle of chain) + 0.005381 two linked disacharide tetrapeptide murein units (uncrosslinked, middle of chain) + 0.005448 two disacharide linked murein units, tetrapeptide corsslinked tetrapeptide (A2pm->D-ala) (middle of chain) + 0.000673 three disacharide linked murein units (tetrapeptide crosslinked tetrapeptide (A2pm->D-ala) & tetrapeptide corsslinked tetrapeptide (A2pm->D-ala)) (middle of chain) => 59.81 ADP + 58.8062 Phosphate + 0.7498 PPi + 59.81 H+ + Biomass